One subsystem of EMBL GEMs Xenorhabdus hominickii ANU1, a genome-scale metabolic model of Xenorhabdus hominickii ANU1: 22 reactions and 20 genes.
The model file names no subsystems; reactions are grouped by the subsystem or pathway that their identifiers have in BiGG, VMH, KEGG or MetaCyc, so a group may be only a fragment of its pathway.

reaction | equation | compartment | EC | gene rule | PMID
Adenylosuccinate synthase | L-Aspartate + GTP + IMP => N6-(1,2-Dicarboxyethyl)-AMP + GDP + 2 H+ + Phosphate | cytosol | 6.3.4.4 | WP_069317234.1 | -
Adenylsuccinate lyase | N6-(1,2-Dicarboxyethyl)-AMP <=> AMP + Fumarate | cytosol | 4.3.2.2 | WP_069316169.1 | -
Adenylosuccinate lyase | (S)-2-[5-Amino-1-(5-phospho-D-ribosyl)imidazole-4-carboxamido]succinate <=> 5-Amino-1-(5-Phospho-D-ribosyl)imidazole-4-carboxamide + Fumarate | cytosol | 4.3.2.2 | WP_069316169.1 | -
Phosphoribosylaminoimidazolecarboxamide formyltransferase | 10-Formyltetrahydrofolate + 5-Amino-1-(5-Phospho-D-ribosyl)imidazole-4-carboxamide <=> 5-Formamido-1-(5-phospho-D-ribosyl)imidazole-4-carboxamide + 5,6,7,8-Tetrahydrofolate | cytosol | 2.1.2.3 | WP_069317727.1 | -
IMP cyclohydrolase | H2O + IMP <=> 5-Formamido-1-(5-phospho-D-ribosyl)imidazole-4-carboxamide | cytosol | 3.5.4.10 | WP_069317727.1 | -
Phosphoribosylglycinamide formyltransferase | 10-Formyltetrahydrofolate + N1-(5-Phospho-D-ribosyl)glycinamide <=> N2-Formyl-N1-(5-phospho-D-ribosyl)glycinamide + H+ + 5,6,7,8-Tetrahydrofolate | cytosol | 2.1.2.2 | WP_069315380.1 | -
Phosphoribosylformylglycinamidine synthase | ATP + N2-Formyl-N1-(5-phospho-D-ribosyl)glycinamide + L-Glutamine + H2O => ADP + 2-(Formamido)-N1-(5-phospho-D-ribosyl)acetamidine + L-Glutamate + H+ + Phosphate | cytosol | 6.3.5.3 | WP_069315058.1 | -
Phosphoribosylaminoimidazole synthase | ATP + 2-(Formamido)-N1-(5-phospho-D-ribosyl)acetamidine => ADP + 5-amino-1-(5-phospho-D-ribosyl)imidazole + 2 H+ + Phosphate | cytosol | 6.3.3.1 | WP_069315381.1 | -
Phosphoribosylaminoimidazole carboxylase | 5-amino-1-(5-phospho-D-ribosyl)imidazole + ATP + Bicarbonate => 5-phosphoribosyl-5-carboxyaminoimidazole + ADP + H+ + Phosphate | cytosol | 6.3.4.18 | WP_069318203.1 | -
Phosphoribosylaminoimidazole carboxylase (mutase rxn) | 5-amino-1-(5-phospho-D-ribosyl)imidazole-4-carboxylate <=> 5-phosphoribosyl-5-carboxyaminoimidazole | cytosol | 5.4.99.18 | WP_084023269.1 | -
Aspartate carbamoyltransferase | L-Aspartate + Carbamoyl phosphate => N-Carbamoyl-L-aspartate + H+ + Phosphate | cytosol | 2.1.3.2 | WP_069317174.1 or (WP_069317174.1 and WP_069317179.1) | -
Dihydroorotase | (S)-Dihydroorotate + H2O <=> N-Carbamoyl-L-aspartate + H+ | cytosol | 3.5.2.3 | WP_069315236.1 | -
CTP synthase (glutamine) | ATP + L-Glutamine + H2O + UTP => ADP + CTP + L-Glutamate + 2 H+ + Phosphate | cytosol | 6.3.4.2 | WP_069318175.1 | -
Dihydoorotic acid dehydrogenase (quinone8) | (S)-Dihydroorotate + Ubiquinone-8 => Orotate + Ubiquinol-8 | cytosol | - | WP_069316363.1 | -
Orotate phosphoribosyltransferase | Orotidine 5'-phosphate + Diphosphate <=> Orotate + 5-Phospho-alpha-D-ribose 1-diphosphate | cytosol | 2.4.2.10 | WP_069317422.1 | -
Glutamine phosphoribosyldiphosphate amidotransferase | L-Glutamine + H2O + 5-Phospho-alpha-D-ribose 1-diphosphate => L-Glutamate + Diphosphate + 5-Phospho-beta-D-ribosylamine | cytosol | 2.4.2.14 | WP_069315162.1 | -
Phosphoribosylglycinamide synthase | ATP + Glycine + 5-Phospho-beta-D-ribosylamine <=> ADP + N1-(5-Phospho-D-ribosyl)glycinamide + H+ + Phosphate | cytosol | 6.3.4.13 | WP_069317726.1 | -
Dihydroorotic acid (menaquinone-8) | (S)-Dihydroorotate + Menaquinone 8 => Menaquinol 8 + Orotate | cytosol | - | WP_069316363.1 | -
IMP dehydrogenase | H2O + IMP + NAD+ => H+ + NADH + Xanthosine 5'-phosphate | cytosol | 1.1.1.205 | WP_069318404.1 | -
GMP synthase | ATP + L-Glutamine + H2O + Xanthosine 5'-phosphate => AMP + L-Glutamate + GMP + 2 H+ + Diphosphate | cytosol | 6.3.5.2 | WP_069315477.1 | -
Orotidine-5'-phosphate decarboxylase | H+ + Orotidine 5'-phosphate => CO2 + UMP | cytosol | 4.1.1.23 | WP_069315840.1 | -
Phosphoribosylaminoimidazolesuccinocarboxamide synthase | 5-amino-1-(5-phospho-D-ribosyl)imidazole-4-carboxylate + L-Aspartate + ATP => (S)-2-[5-Amino-1-(5-phospho-D-ribosyl)imidazole-4-carboxamido]succinate + ADP + H+ + Phosphate | cytosol | 6.3.2.6 | WP_069315465.1 | -

Genes: WP_069316169.1, WP_069317234.1, WP_069317727.1, WP_069318203.1, WP_084023269.1, WP_069317174.1, WP_069317179.1, WP_069318175.1, WP_069316363.1, WP_069315236.1, WP_069315380.1, WP_069315162.1, WP_069315477.1, WP_069318404.1, WP_069315840.1, WP_069317422.1, WP_069317726.1, WP_069315381.1, WP_069315465.1, WP_069315058.1

Subsystem: Purine and Pyrimidine Biosynthesis